L-isoleucine biosynthesis in Paenibacillus macerans

Class: Amino-acid biosynthesis. Proteins placed by automatic annotation (unreviewed entries).

Sub-pathway: 2-oxobutanoate from L-threonine
Step 1 of 1: threonine ammonia-lyase (EC 4.3.1.19). Genes: ilvA (DJ90_310, A0A090Z603)
  L-threonine = 2-oxobutanoate + NH4(+) [RHEA:22108]

Sub-pathway: 2-oxobutanoate from pyruvate
Step 1 of 3: (R)-citramalate synthase (EC 2.3.3.21). Genes: DJ90_4261 (A0A090YIX4)
  pyruvate + acetyl-CoA + H2O = (3R)-citramalate + CoA + H(+) [RHEA:19045]

Sub-pathway: L-isoleucine from 2-oxobutanoate
Step 1 of 4: acetolactate synthase (EC 2.2.1.6). Genes: ilvB (DJ90_2795, A0A090Y3Z5), ilvN (DJ90_3364, A0A090ZV58), ilvB (DJ90_3365, A0A090ZVE7)
  2 pyruvate + H(+) = (2S)-2-acetolactate + CO2 [RHEA:25249]
Step 2 of 4: ketol-acid reductoisomerase (NADP(+)) (EC 1.1.1.86); ketol-acid reductoisomerase [NAD(P)(+)] (EC 1.1.1.383). Genes: ilvC (DJ90_3363, A0A090Z9T2)
  (2R)-2,3-dihydroxy-3-methylbutanoate + NADP(+) = (2S)-2-acetolactate + NADPH + H(+) [RHEA:22068]
  (2R,3R)-2,3-dihydroxy-3-methylpentanoate + NADP(+) = (S)-2-ethyl-2-hydroxy-3-oxobutanoate + NADPH + H(+) [RHEA:13493]
Step 3 of 4: dihydroxy-acid dehydratase (EC 4.2.1.9). Genes: ilvD (DJ90_2433, A0A091A4S8)
  (2R,3R)-2,3-dihydroxy-3-methylpentanoate = (S)-3-methyl-2-oxopentanoate + H2O [RHEA:27694]
  (2R)-2,3-dihydroxy-3-methylbutanoate = 3-methyl-2-oxobutanoate + H2O [RHEA:24809]
Step 4 of 4: branched-chain-amino-acid transaminase (EC 2.6.1.42). Genes: ilvE (DJ90_5515, A0A090Y9G2), ilvE (DJ90_5819, A0A090ZIE2)
  L-leucine + 2-oxoglutarate = 4-methyl-2-oxopentanoate + L-glutamate [RHEA:18321]
  L-isoleucine + 2-oxoglutarate = (S)-3-methyl-2-oxopentanoate + L-glutamate [RHEA:24801]
  L-valine + 2-oxoglutarate = 3-methyl-2-oxobutanoate + L-glutamate [RHEA:24813]
